lipid metabolism > glycerol metabolism
Chlamydomonas reinhardtii, MapMan bin assignment (MapMan 3, JGI v5.5)

Identifier: 11.5
Parent bin: lipid metabolism
Child terms with annotated genes: lipid metabolism > glycerol metabolism > glycerol-3-phosphate dehydrogenase (NAD+) (5); lipid metabolism > glycerol metabolism > FAD-dependent glycerol-3-phosphate dehydrogenase (1); lipid metabolism > glycerol metabolism > glycerol kinase (1)

lipid metabolism > glycerol metabolism > glycerol-3-phosphate dehydrogenase (NAD+) (5):
CHLRE_12g511150v5, CHLRE_09g387763v5, CHLRE_01g053000v5, CHLRE_10g421700v5, CHLRE_01g053150v5

lipid metabolism > glycerol metabolism > FAD-dependent glycerol-3-phosphate dehydrogenase (1):
CHLRE_13g577450v5

lipid metabolism > glycerol metabolism > glycerol kinase (1):
CHLRE_04g224150v5
